A KEGG organism pathway
Organism: Emydura macquarii macquarii (eastern short-necked turtle) (Eukaryotes > Animals > Reptiles > Testudines)
Projected from a reference pathway through KEGG orthologs, so not all of it need apply to this organism.
Only part of this genome's gene assignments is listed here.

[Interactions and regulation (reference wiring, genes placed by orthology)]
LPAR1/137146669 [LPAR1] is linked to 1-Acyl-sn-glycerol 3-phosphate (relation type not given).
LPAR1/137146669 [LPAR1] activates GNAI3/GNAI2/GNAI1.
GNAI3/GNAI2/GNAI1 activates KRAS/NRAS/137155852 [KRAS].
KRAS/NRAS/137155852 [KRAS] activates RAF1.
RAF1 activates MAP2K1/MAP2K2.
MAP2K1/MAP2K2 activates MAPK1/MAPK3.
MAPK1/MAPK3 inhibits GJA1 by phosphorylation.
GJA1 binds GJA1.
EGF group (EGF, PDGFA, PDGFB, PDGFC, PDGFD) activates EGFR/PDGFRA/PDGFRB.
EGFR/PDGFRA/PDGFRB activates GRB2 and SRC.
GRB2 activates SOS1/SOS2.
SOS1/SOS2 activates KRAS/NRAS/137155852 [KRAS].
SRC activates MAP3K2.
SRC acts indirectly on GJA1.
CSNK1D activates GJA1 by phosphorylation.
GJA1 binds TUBB3 group (TUBB3, TUBB6, TUBB1, TUBB4A, TUBB4B, TUBB, 137162705 [TUBB], 137162707 [TUBB]).
MAPK7 inhibits GJA1 by phosphorylation.
ADRB1 is linked to L-Noradrenaline (relation type not given).
ADRB1 activates GNAS.
GNAS activates ADCY1 group (ADCY1, ADCY2, ADCY3, ADCY4, ADCY5, ADCY6, ADCY7, ADCY8, ADCY9).
ADCY1 group is linked to PRKACB/PRKACA via 3',5'-Cyclic AMP.
PRKACB/PRKACA acts indirectly on GJA1.
CDK1 inhibits GJA1 by phosphorylation.
DRD1 is linked to Dopamine (relation type not given).
DRD1 activates GNAS.
DRD2 is linked to Dopamine (relation type not given).
DRD2 activates GNAI3/GNAI2/GNAI1.
GNAI3/GNAI2/GNAI1 inhibits ADCY1 group.
HTR2C/HTR2B/HTR2A is linked to Serotonin (relation type not given).
HTR2C/HTR2B/HTR2A activates GNA11/137167121 [GNAQ].
GNA11/137167121 [GNAQ] activates PLCB3 group (PLCB3, PLCB2, PLCB4, PLCB1).
PLCB3 group is linked to PRKCA/PRKCB/PRKCG via Diacylglycerol.
PLCB3 group is linked to ITPR1/ITPR2 via D-myo-Inositol 1,4,5-trisphosphate.
PRKCA/PRKCB/PRKCG acts indirectly on GJA1.
ITPR1/ITPR2 is linked to PRKCA/PRKCB/PRKCG via Calcium cation.
GRM5 is linked to L-Glutamate (relation type not given).
GRM5 activates GNA11/137167121 [GNAQ].
GUCY1A1 group (GUCY1A1, GUCY1A2, GUCY1B1, 137163153 [GUCY1B]) is linked to PRKG1/137154725 [PRKG2] via 3',5'-Cyclic GMP.
GUCY1A1 group is linked to Nitric oxide (relation type not given).
PRKG1/137154725 [PRKG2] acts indirectly on GJA1.

[Genes]
CDK1 (137156022): cyclin-dependent kinase 1 [K02087; EC 2.7.11.22, 2.7.11.23]
PRKCA (137152605): classical protein kinase C alpha type [K02677; EC 2.7.11.13]
SOS1 (137143256): son of sevenless [K03099]
SOS2 (137157480): son of sevenless [K03099]
ADRB1 (137146025): adrenergic receptor beta-1 [K04141]
DRD1 (137165339): dopamine receptor D1 [K04144]
DRD2 (137162961): dopamine receptor D2 [K04145]
HTR2C (137153872): 5-hydroxytryptamine receptor 2 [K04157]
HTR2B (137161648): 5-hydroxytryptamine receptor 2 [K04157]
HTR2A (137162849): 5-hydroxytryptamine receptor 2 [K04157]
137146669: lysophosphatidic acid receptor 1 [K04289]
LPAR1 (137156411): lysophosphatidic acid receptor 1 [K04289]
PRKACB (137146921): protein kinase A [K04345; EC 2.7.11.11]
PRKACA (137163540): protein kinase A [K04345; EC 2.7.11.11]
EGF (137166463): epidermal growth factor [K04357]
PDGFA (137155009): platelet-derived growth factor subunit A [K04359]
EGFR (137154619): epidermal growth factor receptor [K04361; EC 2.7.10.1]
PDGFRA (137141644): platelet-derived growth factor receptor alpha [K04363; EC 2.7.10.1]
GRB2 (137152701): growth factor receptor-bound protein 2 [K04364]
RAF1 (137150084): RAF proto-oncogene serine/threonine-protein kinase [K04366; EC 2.7.11.1]
MAP2K1 (137158024): mitogen-activated protein kinase kinase 1 [K04368; EC 2.7.12.2]
MAP2K2 (137159703): mitogen-activated protein kinase kinase 2 [K04369; EC 2.7.12.2]
MAPK1 (137147572): mitogen-activated protein kinase 1/3 [K04371; EC 2.7.11.24]
MAPK3 (137163585): mitogen-activated protein kinase 1/3 [K04371; EC 2.7.11.24]
MAP3K2 (137167774): mitogen-activated protein kinase kinase kinase 2 [K04420; EC 2.7.11.25]
MAPK7 (137144755): mitogen-activated protein kinase 7 [K04464; EC 2.7.11.24]
GRM5 (137166682): metabotropic glutamate receptor 5 [K04604]
GNAI3 (137142479): guanine nucleotide-binding protein G(i) subunit alpha [K04630]
GNAI2 (137161759): guanine nucleotide-binding protein G(i) subunit alpha [K04630]
GNAI1 (137163977): guanine nucleotide-binding protein G(i) subunit alpha [K04630]
GNAS (137157049): guanine nucleotide-binding protein G(s) subunit alpha [K04632]
137167121: guanine nucleotide-binding protein G(q) subunit alpha [K04634]
GNA11 (137160216): guanine nucleotide-binding protein subunit alpha-11 [K04635]
ITPR1 (137150443): inositol 1,4,5-triphosphate receptor type 1 [K04958]
ITPR2 (137160625): inositol 1,4,5-triphosphate receptor type 2 [K04959]
PDGFRB (137165910): platelet-derived growth factor receptor beta [K05089; EC 2.7.10.1]
PDGFC (137155506): platelet derived growth factor C/D [K05450]
PDGFD (137166093): platelet derived growth factor C/D [K05450]
SRC (137157154): tyrosine-protein kinase Src [K05704; EC 2.7.10.2]
PLCB3 (137150250): phosphatidylinositol phospholipase C, beta [K05858; EC 3.1.4.11]
PLCB2 (137159698): phosphatidylinositol phospholipase C, beta [K05858; EC 3.1.4.11]
PLCB4 (137164429): phosphatidylinositol phospholipase C, beta [K05858; EC 3.1.4.11]
PLCB1 (137164432): phosphatidylinositol phospholipase C, beta [K05858; EC 3.1.4.11]
GJA1 (137152130): gap junction alpha-1 protein [K07372]
TUBB3 (137145823): tubulin beta [K07375]
TUBB6 (137153026): tubulin beta [K07375]
TUBB1 (137157047): tubulin beta [K07375]
TUBB4A (137161294): tubulin beta [K07375]
TUBB4B (137161966): tubulin beta [K07375]
137162705: tubulin beta [K07375]
137162707: tubulin beta [K07375]
TUBB (137167724): tubulin beta [K07375]
PRKG1 (137156108): cGMP-dependent protein kinase 1 [K07376; EC 2.7.11.12]
137155852: GTPase KRas [K07827]
KRAS (137160619): GTPase KRas [K07827]
NRAS (137160267): GTPase NRas [K07828]
ADCY1 (137154607): adenylate cyclase 1 [K08041; EC 4.6.1.1]
ADCY2 (137167317): adenylate cyclase 2 [K08042; EC 4.6.1.1]
ADCY3 (137142083): adenylate cyclase 3 [K08043; EC 4.6.1.1]
ADCY4 (137149824): adenylate cyclase 4 [K08044; EC 4.6.1.1]
ADCY5 (137153824): adenylate cyclase 5 [K08045; EC 4.6.1.1]
ADCY6 (137140979): adenylate cyclase 6 [K08046; EC 4.6.1.1]
ADCY7 (137154916): adenylate cyclase 7 [K08047; EC 4.6.1.1]
ADCY8 (137141459): adenylate cyclase 8 [K08048; EC 4.6.1.1]
ADCY9 (137155113): adenylate cyclase 9 [K08049; EC 4.6.1.1]
CSNK1D (137152487): casein kinase 1, delta [K08959; EC 2.7.11.1]
GUCY1A1 (137155512): guanylate cyclase soluble subunit alpha [K12318; EC 4.6.1.2]
GUCY1A2 (137165999): guanylate cyclase soluble subunit alpha [K12318; EC 4.6.1.2]
GUCY1B1 (137155511): guanylate cyclase soluble subunit beta [K12319; EC 4.6.1.2]
137163153: guanylate cyclase soluble subunit beta [K12319; EC 4.6.1.2]
PDGFB (137160730): platelet-derived growth factor subunit B [K17386]
137154725: cGMP-dependent protein kinase 2 [K19477; EC 2.7.11.12]
PRKCB (137144142): classical protein kinase C beta type [K19662; EC 2.7.11.13]
PRKCG (137151981): classical protein kinase C gamma type [K19663; EC 2.7.11.13]

The pathway described above: Gap junction - Emydura macquarii macquarii (eastern short-necked turtle)
KEGG pathway emq04540
Class: Cellular Processes > Cellular community - eukaryotes

Gap junctions contain intercellular channels that allow direct communication between the cytosolic compartments of adjacent cells. Each gap junction channel is formed by docking of two 'hemichannels', each containing six connexins, contributed by each neighboring cell. These channels permit the direct transfer of small molecules including ions, amino acids, nucleotides, second messengers and other metabolites between adjacent cells. Gap junctional communication is essential for many physiological events, including embryonic development, electrical coupling, metabolic transport, apoptosis, and tissue homeostasis. Communication through Gap Junction is sensitive to a variety of stimuli, including changes in the level of intracellular Ca2+, pH, transjunctional applied voltage and phosphorylation/dephosphorylation processes. This figure represents the possible activation routes of different protein kinases involved in Cx43 and Cx36 phosphorylation.
